MapMan bin: Protein homeostasis > proteolysis > metallopeptidase activities > M48 families > zinc metalloprotease (PGM48)
Species: Oryza alta
Database: MapMan bin assignment (PLAZA 5.0)
Identifier: 19.4.5.5.1
Parent bin: Protein homeostasis > proteolysis > metallopeptidase activities > M48 families

Genes assigned to this bin (2):
- GWHGAZTO059454
- GWHGAZTO007148
